One subsystem of EMBL GEMs Acinetobacter tandoii DSM 14970 CIP 107469, a genome-scale metabolic model of Acinetobacter tandoii DSM 14970 CIP 107469: 17 reactions and 7 genes.
The model file names no subsystems; reactions are grouped by the subsystem or pathway that their identifiers have in BiGG, VMH, KEGG or MetaCyc, so a group may be only a fragment of its pathway.

1. Lysine oxygenase, EC 1.13.12.2
   L-Lysine + O2 -> CO2 + H+ + H2O + 5-Aminopentanamide  (cytosol)

2. APENTAMAH, EC 3.5.1.30
   H2O + 5-Aminopentanamide -> 5-Aminopentanoate + Ammonia  (cytosol)

3. 5-aminopentanoate:2-oxoglutarate aminotransferase, EC 2.6.1.48
   2-Oxoglutarate + 5-Aminopentanoate <-> L-Glutamate + 5-Oxopentanoate  (cytosol)

4. 2 aminoadipate transaminase, EC 2.6.1.39
   L-Glutamate + 2 Oxoadipate <-> 2-Oxoglutarate + L 2 Aminoadipate  (cytosol)

5. D Lysine2 oxoglutarate aminotransferase
   2-Oxoglutarate + D-Lysine <-> D-Glutamate + 6-Amino-2-oxohexanoate  (cytosol)
   Genes: WP_016166182.1

6. PPD2CSPp spontaneous cyclization reaction
   6-Amino-2-oxohexanoate <-> H2O + Delta1-Piperideine-2-carboxylate  (cytosol)

7. L PipecolateNADP 2 oxidoreductase, EC 1.5.1.21
   H+ + NADPH + Delta1-Piperideine-2-carboxylate -> NADP+ + L-Pipecolate  (cytosol)

8. L Pipecolateoxygen 1 6 oxidoreductase, EC 1.5.3.7
   O2 + L-Pipecolate -> H+ + Hydrogen peroxide + 2,3,4,5-Tetrahydropyridine-2-carboxylate  (cytosol)

9. AAPSAS, EC 1.2.1.31, 1.4.1.18
   H+ + H2O + 2,3,4,5-Tetrahydropyridine-2-carboxylate <-> L 2 Aminoadipate 6 semialdehyde  (cytosol)

10. L-aminoadipate-semialdehyde dehydrogenase (NADH), EC 1.2.1.31
   H2O + NAD+ + L 2 Aminoadipate 6 semialdehyde -> 2 H+ + NADH + L 2 Aminoadipate  (cytosol)

11. D Lysinepyruvate aminotransferase
   Pyruvate + D-Lysine <-> D-Alanine + 6-Amino-2-oxohexanoate  (cytosol)
   Genes: WP_016166182.1

12. Glutarate-semialdehyde:NAD+ oxidoreductase, EC 1.2.1.20
   H2O + NAD+ + 5-Oxopentanoate -> 2 H+ + NADH + Glutarate  (cytosol)
   Genes: WP_016168090.1 or WP_016168785.1

13. Glutaryl-CoA synthetase, EC 6.2.1.6
   ATP + CoA + Glutarate -> ADP + Phosphate + Glutaryl-CoA  (cytosol)
   Genes: WP_016165825.1

14. Glutaryl-CoA dehydrogenase (citosol), EC 1.3.99.7
   FAD + H+ + Glutaryl-CoA -> Crotonoyl-CoA + CO2 + FADH2  (cytosol)
   Genes: WP_016167741.1

15. Lysine racemase, EC 5.1.1.9
   L-Lysine <-> D-Lysine  (cytosol)

16. 2 Oxoadipatelipoamde 2 oxidoreductase decarboxylating and acceptor succinylating, EC 1.2.4.2
   H+ + 2 Oxoadipate + Lipoamide -> CO2 + S-Glutaryldihydrolipoamide  (cytosol)
   Genes: WP_016165822.1

17. Glutaryl CoAdihydrolipoamide S succinyltransferase, EC 2.3.1.61
   CoA + S-Glutaryldihydrolipoamide -> Dihydrolipoamide + Glutaryl-CoA  (cytosol)
   Genes: F4W09_RS05215 [WP_016165821_1]

Subsystem: Lysine metabolism